Organism: Chlamydomonas reinhardtii
Source: MapMan bin assignment (MapMan 3, JGI v5.5)

Genes assigned to this bin (3):
- CHLRE_08g382800v5 (uncharacterized protein)
- CHLRE_06g265550v5 (uncharacterized protein)
- CHLRE_12g527000v5 (uncharacterized protein)

MapMan bin: signalling > calcium;protein > postranslational modification > kinase;protein > postranslational modification
Parent bin: signalling > calcium;protein > postranslational modification > kinase;protein
